Nitrotoluene degradation in unclassified Barnesiellaceae (metagenomic species pangenome msp_0870)
Subsystem of Gut microbiome atlas model msp_0870, a genome-scale metabolic model of unclassified Barnesiellaceae (metagenomic species pangenome msp_0870). It holds 3 reactions.
The model file names no subsystems; reactions are grouped by the subsystem or pathway that their identifiers have in BiGG, VMH, KEGG or MetaCyc, so a group may be only a fragment of its pathway.

reaction | equation | compartment | EC | gene rule | PMID
rxn07804 | 2 NADPH + 2 H+ + Trinitrotoluene → H2O + 2 NADP + 4-Hydroxylamino-2,6-dinitrotoluene | cytosol | 1.-.-.- | - | -
rxn07807 | 2 NADH + 2 H+ + Trinitrotoluene → H2O + 2 NAD + 4-Hydroxylamino-2,6-dinitrotoluene | cytosol | 1.-.-.- | - | -
rxn07832 | 2 NADH + 2 H+ + Trinitrotoluene ⇌ H2O + 2 NAD + 2-Hydroxylamino-4,6-dinitrotoluene | cytosol | 1.-.-.- | - | -